Pathway: Aminobenzoate degradation - Flavobacterium dauae
KEGG pathway fda00627
Organism: Flavobacterium dauae (Prokaryotes > Bacteria > Bacteroidota > Flavobacterium)
Projected from a reference pathway through KEGG orthologs, so not all of it need apply to this organism.
Class: Metabolism > Xenobiotics biodegradation and metabolism

## Reactions
* Anthranilate => Anthraniloyl-CoA. ATP + Anthranilate + CoA <=> AMP + Diphosphate + Anthraniloyl-CoA (R00982, EC 6.2.1.32). Catalysed by 2-aminobenzoate-CoA ligase: NU10_03215.
* Anthraniloyl-CoA => 2-Amino-5-oxocyclohex-1-enecarbonyl-CoA. Anthraniloyl-CoA + Oxygen + 2 NADH + 2 H+ <=> 2-Amino-5-oxocyclohex-1-enecarbonyl-CoA + H2O + 2 NAD+ (R03998, EC 1.14.13.40). Catalysed by anthraniloyl-CoA monooxygenase: NU10_03225.
* Anthraniloyl-CoA => 2-Amino-5-oxocyclohex-1-enecarbonyl-CoA. Anthraniloyl-CoA + Oxygen + 2 NADPH + 2 H+ <=> 2-Amino-5-oxocyclohex-1-enecarbonyl-CoA + H2O + 2 NADP+ (R03999, EC 1.14.13.40). Catalysed by anthraniloyl-CoA monooxygenase: NU10_03225.
* Benzonitrile => Benzoate. Benzonitrile + 2 H2O <=> Benzoate + Ammonia (R05591, EC 3.5.5.1). Catalysed by nitrilase: NU10_03205.
